GDP-alpha-D-mannose biosynthesis in Collichthys lucidus

Class: Nucleotide-sugar biosynthesis. Proteins placed by automatic annotation (unreviewed entries).

Sub-pathway: alpha-D-mannose 1-phosphate from D-fructose 6-phosphate
Step 1 of 2: mannose-6-phosphate isomerase (EC 5.3.1.8). Genes: D9C73_008047 (A0A4U5UGV5)
  D-mannose 6-phosphate = D-fructose 6-phosphate [RHEA:12356]
Step 2 of 2: phosphomannomutase (EC 5.4.2.8). Genes: D9C73_003433 (A0A4U5U5K8), D9C73_026161 (A0A4U5VSE0)
  alpha-D-mannose 1-phosphate = D-mannose 6-phosphate [RHEA:11140]

Not placed at a step:
Other members. Genes: D9C73_005727 (A0A4U5UCA0)
